glutathione conjugation pathway
Mus musculus, Rat Genome Database Pathway Ontology annotations

The glutathione conjugation of endogenous and exogenous electrophilic compounds represents a major pathway phase II biotransformation. The glutathione conjugates may either be excreted or undergo further processing.

Identifier: PW:0000373
Parent terms: is a oxidative stress response pathway; is a phase II biotransformation pathway
Evidence codes: ISO sequence orthology

Genes annotated directly (9):
- Gsta1 (glutathione S-transferase, alpha 1 (Ya)): ISO PMID:17197701
- Gsta2 (glutathione S-transferase, alpha 2 (Yc2)): ISO PMID:17197701
- Gsta3 (glutathione S-transferase, alpha 3): ISO PMID:17197701
- Gsta4 (glutathione S-transferase, alpha 4): ISO PMID:11018474
- Gstm1 (glutathione S-transferase, mu 1): ISO PMID:10720752
- Gstm2 (glutathione S-transferase, mu 2): ISO PMID:10720752; ISO PMID:12624007
- Gsto2 (glutathione S-transferase omega 2): ISO PMID:10720752
- Gstp1 (glutathione S-transferase, pi 1): ISO PMID:11018474
- Gstt1 (glutathione S-transferase, theta 1): ISO PMID:10720752
